A KEGG organism pathway
Organism: Lactococcus sp. NH2-7C (Prokaryotes > Bacteria > Bacilli > Lactococcus)
The steps and any description are KEGG's general ones. This genome's genes are matched to them by orthology.
Only part of this genome's gene assignments is listed here.

[Reaction sequence 1 (genes listed for only part of it)]
(1) UMP <=> UDP. ATP + UMP <=> ADP + UDP (R00158, EC 2.7.4.22). Catalysed by uridylate kinase: pyrH (QJV49_05910).
(2) UDP <=> UTP. Reaction R00156.
(3) UTP => CTP. ATP + UTP + Ammonia <=> ADP + Orthophosphate + CTP (R00571, EC 6.3.4.2). Catalysed by CTP synthase: QJV49_09955. Alternatively: ATP + UTP + L-Glutamine + H2O <=> ADP + Orthophosphate + CTP + L-Glutamate (R00573, EC 6.3.4.2). Catalysed by CTP synthase: QJV49_09955.
(4) CTP <=> CDP. Reaction R00570.

[Further reactions]
L-Glutamine => Carbamoyl phosphate. 2 ATP + L-Glutamine + HCO3- + H2O <=> 2 ADP + Orthophosphate + L-Glutamate + Carbamoyl phosphate (R00575, EC 6.3.5.5). Catalysed by carbamoyl-phosphate synthase large subunit: carB (QJV49_01670).
Orotate + 5-Phospho-alpha-D-ribose 1-diphosphate <=> Orotidine 5'-phosphate. Orotidine 5'-phosphate + Diphosphate <=> Orotate + 5-Phospho-alpha-D-ribose 1-diphosphate (R01870, EC 2.4.2.10). Catalysed by orotate phosphoribosyltransferase: pyrE (QJV49_00160).
Orotidine 5'-phosphate => UMP. Orotidine 5'-phosphate <=> UMP + CO2 (R00965, EC 4.1.1.23). Catalysed by orotidine-5'-phosphate decarboxylase: pyrF (QJV49_01600).
UDP => dUDP. dUDP + Thioredoxin disulfide + H2O <=> Thioredoxin + UDP (R02018, EC 1.17.4.1). Catalysed by ribonucleoside-diphosphate reductase alpha chain: nrdE (QJV49_12685); ribonucleoside-diphosphate reductase beta chain: nrdF (QJV49_12680).
dTMP => dTDP. ATP + dTMP <=> ADP + dTDP (R02094, EC 2.7.4.9). Catalysed by dTMP kinase: tmk (QJV49_09645).
Uracil => UMP. UMP + Diphosphate <=> Uracil + 5-Phospho-alpha-D-ribose 1-diphosphate (R00966, EC 2.4.2.9). Catalysed by uracil phosphoribosyltransferase: upp (QJV49_05330); pyrimidine operon attenuation protein / uracil phosphoribosyltransferase: pyrR (QJV49_02970).
Uridine => UMP. ATP + Uridine <=> ADP + UMP (R00964, EC 2.7.1.48). Catalysed by uridine kinase: udk (QJV49_03265).
Uridine => UMP. UTP + Uridine <=> UDP + UMP (R00967). Catalysed by uridine kinase: udk.
Uridine => UMP. GTP + Uridine <=> GDP + UMP (R00968, EC 2.7.1.48). Catalysed by uridine kinase: udk.
Uridine => UMP. ITP + Uridine <=> IDP + UMP (R00970). Catalysed by uridine kinase: udk.
Uridine <=> Uracil. Uridine + Orthophosphate <=> Uracil + alpha-D-Ribose 1-phosphate (R01876, EC 2.4.2.2, 2.4.2.3). Catalysed by pyrimidine-nucleoside phosphorylase: QJV49_02120; uridine phosphorylase: QJV49_11865.
Uridine => UMP. dGTP + Uridine <=> dGDP + UMP (R01880). Catalysed by uridine kinase: udk.
Uridine => UMP. dTTP + Uridine <=> dTDP + UMP (R02097). Catalysed by uridine kinase: udk.
Uridine => UMP. dCTP + Uridine <=> dCDP + UMP (R02327). Catalysed by uridine kinase: udk.
Uridine => UMP. dUTP + Uridine <=> dUDP + UMP (R02332). Catalysed by uridine kinase: udk.
dUMP => dUDP. ATP + dUMP <=> ADP + dUDP (R02098, EC 2.7.4.9). Catalysed by dTMP kinase: tmk.
Deoxyuridine => dUMP. ATP + Deoxyuridine <=> ADP + dUMP (R02099, EC 2.7.1.21). Catalysed by thymidine kinase: QJV49_10460.
Deoxyuridine <=> Uracil. Deoxyuridine + Orthophosphate <=> Uracil + 2-Deoxy-D-ribose 1-phosphate (R02484, EC 2.4.2.2, 2.4.2.3). Catalysed by pyrimidine-nucleoside phosphorylase: QJV49_02120; uridine phosphorylase: QJV49_11865.
Thymidine => dTMP. ATP + Thymidine <=> ADP + dTMP (R01567, EC 2.7.1.21). Catalysed by thymidine kinase: QJV49_10460.
Thymidine <=> Thymine + 2-Deoxy-D-ribose 1-phosphate. Thymidine + Orthophosphate <=> Thymine + 2-Deoxy-D-ribose 1-phosphate (R01570, EC 2.4.2.2). Catalysed by pyrimidine-nucleoside phosphorylase: QJV49_02120.
UTP => dUTP. UTP + Formate <=> dUTP + CO2 + H2O (R11635, EC 1.1.98.6). Catalysed by ribonucleoside-triphosphate reductase (formate): nrdD (QJV49_08760).
Cytosine <=> Cytidine. Cytidine + Orthophosphate <=> Cytosine + alpha-D-Ribose 1-phosphate (R02296, EC 2.4.2.2). Catalysed by pyrimidine-nucleoside phosphorylase: QJV49_02120.
Cytidine => CMP. ATP + Cytidine <=> ADP + CMP (R00513, EC 2.7.1.48). Catalysed by uridine kinase: udk.
Cytidine => CMP. UTP + Cytidine <=> UDP + CMP (R00516). Catalysed by uridine kinase: udk.
CMP <=> CDP. ATP + CMP <=> ADP + CDP (R00512, EC 2.7.4.25). Catalysed by CMP/dCMP kinase: cmk (QJV49_03490).
CDP => dCDP. dCDP + Thioredoxin disulfide + H2O <=> Thioredoxin + CDP (R02024, EC 1.17.4.1). Catalysed by ribonucleoside-diphosphate reductase alpha chain: nrdE; ribonucleoside-diphosphate reductase beta chain: nrdF.
dCMP <=> dCDP. ATP + dCMP <=> ADP + dCDP (R01665, EC 2.7.4.25). Catalysed by CMP/dCMP kinase: cmk.
Cytidine => CMP. GTP + Cytidine <=> GDP + CMP (R00517, EC 2.7.1.48). Catalysed by uridine kinase: udk.
Cytidine => CMP. dATP + Cytidine <=> dADP + CMP (R01548). Catalysed by uridine kinase: udk.
Cytidine => CMP. dGTP + Cytidine <=> dGDP + CMP (R02091). Catalysed by uridine kinase: udk.
Cytidine => CMP. dCTP + Cytidine <=> dCDP + CMP (R02371). Catalysed by uridine kinase: udk.
Cytidine => CMP. dUTP + Cytidine <=> dUDP + CMP (R02372). Catalysed by uridine kinase: udk.
CTP => dCTP. CTP + Formate <=> dCTP + CO2 + H2O (R11636, EC 1.1.98.6). Catalysed by ribonucleoside-triphosphate reductase (formate): nrdD.
2',3'-Cyclic UMP => 3'-UMP. 2',3'-Cyclic UMP + H2O <=> 3'-UMP (R03538, EC 3.1.4.16). Catalysed by 2',3'-cyclic-nucleotide 2'-phosphodiesterase / 3'-nucleotidase: QJV49_08945.
3'-UMP => Uridine. 3'-UMP + H2O <=> Uridine + Orthophosphate (R01877, EC 3.1.3.6). Catalysed by 2',3'-cyclic-nucleotide 2'-phosphodiesterase / 3'-nucleotidase: QJV49_08945.
2',3'-Cyclic CMP => 3'-CMP. 2',3'-Cyclic CMP + H2O <=> 3'-CMP (R03929, EC 3.1.4.16). Catalysed by 2',3'-cyclic-nucleotide 2'-phosphodiesterase / 3'-nucleotidase: QJV49_08945.
3'-CMP => Cytidine. 3'-CMP + H2O <=> Cytidine + Orthophosphate (R02370, EC 3.1.3.6). Catalysed by 2',3'-cyclic-nucleotide 2'-phosphodiesterase / 3'-nucleotidase: QJV49_08945.

Name of this pathway: Pyrimidine metabolism - Lactococcus sp. NH2-7C
KEGG pathway lacn00240
Class: Metabolism > Nucleotide metabolism
